# Mismatch repair - Erwinia tasmaniensis
KEGG pathway eta03430
Organism: Erwinia tasmaniensis (Prokaryotes > Bacteria > Enterobacteria > Erwinia)
The steps and any description are KEGG's general ones. This genome's genes are matched to them by orthology.
Class: Genetic Information Processing > Replication and repair

DNA mismatch repair (MMR) is a highly conserved biological pathway that plays a key role in maintaining genomic stability. MMR corrects DNA mismatches generated during DNA replication, thereby preventing mutations from becoming permanent in dividing cells. MMR also suppresses homologous recombination and was recently shown to play a role in DNA damage signaling. Defects in MMR are associated with genome-wide instability, predisposition to certain types of cancer including HNPCC, resistance to certain chemotherapeutic agents, and abnormalities in meiosis and sterility in mammalian systems. The Escherichia coli MMR pathway has been extensively studied and is well characterized. In E. coli, the mismatch-activated MutS-MutL-ATP complex licenses MutH to incise the nearest unmethylated GATC sequence. UvrD and an exonuclease generate a gap. This gap is filled by pol III and DNA ligase. The GATC sites are then methylated by Dam. Several human MMR proteins have been identified based on their homology to E. coli MMR proteins. These include human homologs of MutS and MutL. Although E. coli MutS and MutL proteins are homodimers, human MutS and MutL homologs are heterodimers. The role of hemimethylated dGATC sites as a signal for strand discrimination is not conserved from E. coli to human. Human MMR is presumed to be nick-directed in vivo, and is thought to discriminate daughter and template strands using a strand-specific nick.

## Genes
- mutS (ETA_26940): DNA mismatch repair protein [K03555]
- mutL (ETA_29690): DNA mismatch repair protein [K03572]
- mutH (ETA_27630): DNA mismatch repair protein [K03573]
- uvrD (ETA_02190): DNA helicase II [K03657; EC 5.6.2.4]
- sbcB (ETA_13610): Exodeoxyribonuclease I [K01141; EC 3.1.11.1]
- xseA (ETA_10340): Exodeoxyribonuclease VII large subunit [K03601; EC 3.1.11.6]
- xseB (ETA_25250): Probable exodeoxyribonuclease VII small subunit [K03602; EC 3.1.11.6]
- exoX (ETA_15040): DNA exonuclease X [K10857; EC 3.1.11.-]
- recJ (ETA_27850): Single-stranded-DNA-specific exonuclease [K07462; EC 3.1.-.-]
- ssb (ETA_30850): Single-strand binding protein [K03111]
- dnaE (ETA_09050): DNA polymerase III subunit alpha [K02337; EC 2.7.7.7]
- dnaN (ETA_34520): DNA polymerase III subunit beta [K02338; EC 2.7.7.7]
- dnaX (ETA_24740): DNA polymerase III subunit tau [K02343; EC 2.7.7.7]
- holA (ETA_23490): DNA polymerase III, delta subunit [K02340; EC 2.7.7.7]
- holB (ETA_20160): DNA polymerase III, delta' subunit [K02341; EC 2.7.7.7]
- dnaQ (ETA_26340): DNA polymerase III epsilon subunit [K02342; EC 2.7.7.7]
- holE (ETA_15050): DNA polymerase III theta subunit [K02345; EC 2.7.7.7]
- holC (ETA_03690): DNA polymerase III, chi subunit HolC [K02339; EC 2.7.7.7]
- holD (ETA_06070): DNA polymerase III, psi subunit [K02344; EC 2.7.7.7]
- ETA_00440: Putative NAD-dependent DNA ligase [K01972; EC 6.5.1.2]
- lig (ETA_11030): DNA ligase [K01972; EC 6.5.1.2]
- dam (ETA_32030): DNA adenine methylase (Deoxyadenosyl-methyltransferase) [K06223; EC 2.1.1.72]
